Pathway: Carbapenem biosynthesis - Komagataella phaffii
KEGG pathway ppa00332
Organism: Komagataella phaffii (Eukaryotes > Fungi > Ascomycetes > Pichiomycetes)
Projected from a reference pathway through KEGG orthologs, so not all of it need apply to this organism.
Class: Metabolism > Biosynthesis of other secondary metabolites

Carbapenems are broad-spectrum beta-lactam antibiotics, which are often considered as the antibiotics of last resort. A naturally occurring carbapenem, thienamycin, was first discovered in Streptomyces cattleya. This diagram shows how a simple carbapenem, carbapenem-3-carboxylate, is synthesized from malonyl-CoA and pyrroline-5-carboxylate. For structurally complex carbapenems, such as thienamycin, olivanic acid, epi-thienamycin and carbapenems of the OA-6129 group, uncertainty remains about the mechanism and timing for the inversion of the C-5 carbapenam bridgehead, the desaturation of the C-2/C-3 bond and the attachment of the C-2 and C-6 side chains.

## Reactions
* L-Glutamate => L-Glutamyl 5-phosphate. ATP + L-Glutamate <=> ADP + L-Glutamyl 5-phosphate (R00239, EC 2.7.2.11). Catalysed by glutamate 5-kinase: PAS_chr3_0294.
* L-Glutamyl 5-phosphate => L-Glutamate 5-semialdehyde. L-Glutamate 5-semialdehyde + Orthophosphate + NADP+ <=> L-Glutamyl 5-phosphate + NADPH + H+ (R03313, EC 1.2.1.41). Catalysed by glutamate-5-semialdehyde dehydrogenase: PAS_chr4_0665.
